Pathway: Vitamin B6 metabolism - Dermacoccus abyssi
KEGG pathway day00750
Organism: Dermacoccus abyssi (Prokaryotes > Bacteria > Actinomycetota > Dermacoccus)
The steps and any description are KEGG's general ones. This genome's genes are matched to them by orthology.
Class: Metabolism > Metabolism of cofactors and vitamins

Reactions:
2-Oxo-3-hydroxy-4-phosphobutanoate <=> O-Phospho-4-hydroxy-L-threonine. O-Phospho-4-hydroxy-L-threonine + 2-Oxoglutarate <=> 2-Oxo-3-hydroxy-4-phosphobutanoate + L-Glutamate (R05085, EC 2.6.1.52). Catalysed by phosphoserine aminotransferase: FV141_10765.
Pyridoxine phosphate => Pyridoxal phosphate. Pyridoxine phosphate + Oxygen <=> Hydrogen peroxide + Pyridoxal phosphate (R00278, EC 1.4.3.5). Catalysed by pyridoxamine 5'-phosphate oxidase: pdxH (FV141_10760).
O-Phospho-4-hydroxy-L-threonine => 4-Hydroxy-L-threonine. O-Phospho-4-hydroxy-L-threonine + H2O <=> 4-Hydroxy-L-threonine + Orthophosphate (R05086, EC 4.2.3.1). Catalysed by threonine synthase: FV141_04130, FV141_06500.
Pyridoxine <=> Pyridoxal. Pyridoxine + NADP+ <=> Pyridoxal + NADPH + H+ (R01708, EC 1.1.1.65). Catalysed by pyridoxine 4-dehydrogenase: FV141_02435.
Pyridoxal => Pyridoxal phosphate. ATP + Pyridoxal <=> ADP + Pyridoxal phosphate (R00174, EC 2.7.1.35). Catalysed by pyridoxine kinase: pdxY (FV141_00530).
Pyridoxine <=> Pyridoxal. Pyridoxine + Oxygen <=> Pyridoxal + Hydrogen peroxide (R01711, EC 1.4.3.5). Catalysed by pyridoxamine 5'-phosphate oxidase: pdxH.
Pyridoxine => Pyridoxine phosphate. ATP + Pyridoxine <=> ADP + Pyridoxine phosphate (R01909, EC 2.7.1.35). Catalysed by pyridoxine kinase: pdxY.
Pyridoxamine phosphate => Pyridoxal phosphate. Pyridoxamine phosphate + H2O + Oxygen <=> Pyridoxal phosphate + Ammonia + Hydrogen peroxide (R00277, EC 1.4.3.5). Catalysed by pyridoxamine 5'-phosphate oxidase: pdxH.
Pyridoxamine <=> Pyridoxal. Pyridoxamine + H2O + Oxygen <=> Pyridoxal + Ammonia + Hydrogen peroxide (R01710, EC 1.4.3.5). Catalysed by pyridoxamine 5'-phosphate oxidase: pdxH.
Pyridoxamine => Pyridoxamine phosphate. ATP + Pyridoxamine <=> ADP + Pyridoxamine phosphate (R02493, EC 2.7.1.35). Catalysed by pyridoxine kinase: pdxY.
